Organism: Corynebacterium matruchotii ATCC 14266. Proteins placed by automatic annotation (unreviewed entries).

Sub-pathway: 4-methyl-5-(2-phosphoethyl)-thiazole from 5-(2-hydroxyethyl)-4-methylthiazole
Step 1 of 1: hydroxyethylthiazole kinase (EC 2.7.1.50). Genes: thiM (HMPREF0299_6059, E0DCK9)
  5-(2-hydroxyethyl)-4-methylthiazole + ATP = 4-methyl-5-(2-phosphooxyethyl)-thiazole + ADP + H(+) [RHEA:24212]

Sub-pathway: thiamine phosphate from 4-amino-2-methyl-5-diphosphomethylpyrimidine and 4-methyl-5-(2-phosphoethyl)-thiazole
Step 1 of 1: thiamine phosphate synthase (EC 2.5.1.3); hydroxymethylpyrimidine kinase (EC 2.7.1.49); phosphooxymethylpyrimidine kinase (EC 2.7.4.7). Genes: thiD (HMPREF0299_6060, E0DCL0)
  2-[(2R,5Z)-2-carboxy-4-methylthiazol-5(2H)-ylidene]ethyl phosphate + 4-amino-2-methyl-5-(diphosphooxymethyl)pyrimidine + 2 H(+) = thiamine phosphate + CO2 + diphosphate [RHEA:47844]
  2-(2-carboxy-4-methylthiazol-5-yl)ethyl phosphate + 4-amino-2-methyl-5-(diphosphooxymethyl)pyrimidine + 2 H(+) = thiamine phosphate + CO2 + diphosphate [RHEA:47848]
  4-methyl-5-(2-phosphooxyethyl)-thiazole + 4-amino-2-methyl-5-(diphosphooxymethyl)pyrimidine + H(+) = thiamine phosphate + diphosphate [RHEA:22328]
  4-amino-5-hydroxymethyl-2-methylpyrimidine + ATP = 4-amino-2-methyl-5-(phosphooxymethyl)pyrimidine + ADP + H(+) [RHEA:23096]
  4-amino-2-methyl-5-(phosphooxymethyl)pyrimidine + ATP = 4-amino-2-methyl-5-(diphosphooxymethyl)pyrimidine + ADP [RHEA:19893]

Sub-pathway: thiamine diphosphate from thiamine phosphate
Step 1 of 1: thiamine-phosphate kinase (EC 2.7.4.16). Genes: thiL (HMPREF0299_5241, E0DHT4)
  thiamine phosphate + ATP = thiamine diphosphate + ADP [RHEA:15913]

Pathway: thiamine diphosphate biosynthesis (cofactor biosynthesis) in Corynebacterium matruchotii ATCC 14266.
